Organism: Gordonia soli NBRC 108243. Proteins placed by automatic annotation (unreviewed entries).

Other members. Genes: GS4_05_03420 (M0QEV2)

Pathway: glycosylphosphatidylinositol-anchor biosynthesis (glycolipid biosynthesis) in Gordonia soli NBRC 108243.
